Pathway: Valine, leucine and isoleucine biosynthesis - Microbacterium betulae
KEGG pathway mbet00290
Organism: Microbacterium betulae (Prokaryotes > Bacteria > Actinomycetota > Microbacterium)
Genes are placed on KEGG's reference pathway by orthology. The organism may not use every step.
Class: Metabolism > Amino acid metabolism

## Valine/isoleucine biosynthesis, pyruvate => valine / 2-oxobutanoate => isoleucine (module M00019, complete in this genome)
1. Pyruvate => (S)-2-Acetolactate. (S)-2-Acetolactate + CO2 <=> 2 Pyruvate (R00226, EC 2.2.1.6). Catalysed by acetolactate synthase I/II/III large subunit: N8K70_10350, N8K70_16135; acetolactate synthase I/III small subunit: ilvN (N8K70_10345).
2. (S)-2-Acetolactate <=> 3-Hydroxy-3-methyl-2-oxobutanoic acid (R05071, EC 1.1.1.86). Catalysed by ketol-acid reductoisomerase: ilvC (N8K70_10340).
3. 3-Hydroxy-3-methyl-2-oxobutanoic acid <=> (R)-2,3-Dihydroxy-3-methylbutanoate. (R)-2,3-Dihydroxy-3-methylbutanoate + NADP+ <=> 3-Hydroxy-3-methyl-2-oxobutanoic acid + NADPH + H+ (R04440, EC 1.1.1.86). Catalysed by ketol-acid reductoisomerase: ilvC.
* Alternative to steps 2-3: (S)-2-Acetolactate => (R)-2,3-Dihydroxy-3-methylbutanoate. (R)-2,3-Dihydroxy-3-methylbutanoate + NADP+ <=> (S)-2-Acetolactate + NADPH + H+ (R04439, EC 1.1.1.86). Catalysed by ketol-acid reductoisomerase: ilvC.
4. (R)-2,3-Dihydroxy-3-methylbutanoate => 3-Methyl-2-oxobutanoic acid. (R)-2,3-Dihydroxy-3-methylbutanoate <=> 3-Methyl-2-oxobutanoic acid + H2O (R04441, EC 4.2.1.9). Catalysed by dihydroxy-acid dehydratase: ilvD (N8K70_10355), ilvD (N8K70_16165).
5. 3-Methyl-2-oxobutanoic acid => L-Valine. L-Valine + 2-Oxoglutarate <=> 3-Methyl-2-oxobutanoic acid + L-Glutamate (R01214, EC 2.6.1.42). Catalysed by branched-chain amino acid aminotransferase: N8K70_09820.
6. New starting compound: 2-Oxobutanoate => (S)-2-Aceto-2-hydroxybutanoate. Pyruvate + 2-Oxobutanoate <=> (S)-2-Aceto-2-hydroxybutanoate + CO2 (R08648, EC 2.2.1.6). Catalysed by acetolactate synthase I/II/III large subunit: N8K70_10350, N8K70_16135; acetolactate synthase I/III small subunit: ilvN.
7. (S)-2-Aceto-2-hydroxybutanoate <=> (R)-3-Hydroxy-3-methyl-2-oxopentanoate (R05069, EC 1.1.1.86). Catalysed by ketol-acid reductoisomerase: ilvC.
8. (R)-3-Hydroxy-3-methyl-2-oxopentanoate <=> (R)-2,3-Dihydroxy-3-methylpentanoate. (R)-2,3-Dihydroxy-3-methylpentanoate + NADP+ <=> (R)-3-Hydroxy-3-methyl-2-oxopentanoate + NADPH + H+ (R05068, EC 1.1.1.86). Catalysed by ketol-acid reductoisomerase: ilvC.
9. (R)-2,3-Dihydroxy-3-methylpentanoate => (S)-3-Methyl-2-oxopentanoic acid. (R)-2,3-Dihydroxy-3-methylpentanoate <=> (S)-3-Methyl-2-oxopentanoic acid + H2O (R05070, EC 4.2.1.9). Catalysed by dihydroxy-acid dehydratase: ilvD.
10. (S)-3-Methyl-2-oxopentanoic acid => L-Isoleucine. L-Isoleucine + 2-Oxoglutarate <=> (S)-3-Methyl-2-oxopentanoic acid + L-Glutamate (R02199, EC 2.6.1.42). Catalysed by branched-chain amino acid aminotransferase: N8K70_09820.

## Leucine biosynthesis, 2-oxoisovalerate => 2-oxoisocaproate (module M00432, complete in this genome)
1. 3-Methyl-2-oxobutanoic acid + Acetyl-CoA => alpha-Isopropylmalate. alpha-Isopropylmalate + CoA <=> Acetyl-CoA + 3-Methyl-2-oxobutanoic acid + H2O (R01213, EC 2.3.3.13). Catalysed by 2-isopropylmalate synthase: leuA (N8K70_08475).
2. alpha-Isopropylmalate <=> (2R,3S)-3-Isopropylmalate. alpha-Isopropylmalate <=> 2-Isopropylmaleate + H2O (R03968, EC 4.2.1.33). Catalysed by 3-isopropylmalate/(R)-2-methylmalate dehydratase large subunit: leuC (N8K70_09495); 3-isopropylmalate/(R)-2-methylmalate dehydratase small subunit: leuD (N8K70_09490). Then: (2R,3S)-3-Isopropylmalate <=> 2-Isopropylmaleate + H2O (R04001, EC 4.2.1.33). Catalysed by 3-isopropylmalate/(R)-2-methylmalate dehydratase large subunit: leuC; 3-isopropylmalate/(R)-2-methylmalate dehydratase small subunit: leuD.
3. (2R,3S)-3-Isopropylmalate => 4-Methyl-2-oxopentanoate. (2R,3S)-3-Isopropylmalate + NAD+ <=> (2S)-2-Isopropyl-3-oxosuccinate + NADH + H+ (R04426, EC 1.1.1.85). Catalysed by 3-isopropylmalate dehydrogenase: N8K70_09825, N8K70_15825. Then: 4-Methyl-2-oxopentanoate + CO2 <=> (2S)-2-Isopropyl-3-oxosuccinate (R01652). Non-enzymatic.

## Isoleucine biosynthesis, pyruvate => 2-oxobutanoate (module M00535, partly present)
1. Pyruvate => (R)-2-Methylmalate. Reaction R07399. No gene is listed for this step.
2. (R)-2-Methylmalate => 2-Methylmaleate. (R)-2-Methylmalate <=> 2-Methylmaleate + H2O (R03896, EC 4.2.1.35). Catalysed by 3-isopropylmalate/(R)-2-methylmalate dehydratase large subunit: leuC; 3-isopropylmalate/(R)-2-methylmalate dehydratase small subunit: leuD.
3. 2-Methylmaleate => D-erythro-3-Methylmalate. 2-Methylmaleate + H2O <=> D-erythro-3-Methylmalate (R03898, EC 4.2.1.35). Catalysed by 3-isopropylmalate/(R)-2-methylmalate dehydratase large subunit: leuC; 3-isopropylmalate/(R)-2-methylmalate dehydratase small subunit: leuD.
4. D-erythro-3-Methylmalate => 2-Oxobutanoate. 2-Oxobutanoate + CO2 + NADH + H+ <=> D-erythro-3-Methylmalate + NAD+ (R00994, EC 1.1.1.85). Catalysed by 3-isopropylmalate dehydrogenase: N8K70_09825, N8K70_15825.

## Further reactions
* L-Threonine => 2-Oxobutanoate. L-Threonine <=> 2-Oxobutanoate + Ammonia (R00996, EC 4.3.1.19). Catalysed by threonine dehydratase: ilvA (N8K70_06805).
* 3-Methyl-2-oxobutanoic acid <=> L-Valine. L-Valine + Pyruvate <=> 3-Methyl-2-oxobutanoic acid + L-Alanine (R01215, EC 2.6.1.66). Catalysed by alanine-synthesizing transaminase: N8K70_05970.
* L-Leucine <=> 4-Methyl-2-oxopentanoate. L-Leucine + 2-Oxoglutarate <=> 4-Methyl-2-oxopentanoate + L-Glutamate (R01090, EC 2.6.1.42). Catalysed by branched-chain amino acid aminotransferase: N8K70_09820.

## Modules complete in this genome
* Valine/isoleucine biosynthesis, pyruvate => valine / 2-oxobutanoate => isoleucine (M00019)
* Isoleucine biosynthesis, threonine => 2-oxobutanoate => isoleucine (M00570)
* Leucine biosynthesis, 2-oxoisovalerate => 2-oxoisocaproate (M00432)
